Photosynthesis > photophosphorylation > photosystem II > assembly > thioredoxin (TRX-M)
Coffea canephora, MapMan bin assignment (PLAZA 5.0)

Identifier: 1.1.1.3.22
Parent bin: Photosynthesis > photophosphorylation > photosystem II > assembly

Genes assigned to this bin (2):
- Cc02_g18890
- Cc05_g12140
